Gut microbiome atlas model msp_1662: Pyruvate metabolism
Organism: unclassified Lachnospiraceae (metagenomic species pangenome msp_1662)
10 reactions.
The model file names no subsystems; reactions are grouped by the subsystem or pathway that their identifiers have in BiGG, VMH, KEGG or MetaCyc, so a group may be only a fragment of its pathway.

- PPi + AMP + Phosphoenolpyruvate -> ATP + Phosphate + Pyruvate + H+ in the cytosol. ATP:pyruvate,orthophosphate phosphotransferase (EC 2.7.9.1), no gene assigned.
- CoA + Pyruvate -> Acetyl-CoA + Formate in the cytosol. Acetyl-CoA:formate C-acetyltransferase (EC 2.3.1.54), no gene assigned.
- NAD + L-Malate <-> NADH + CO2 + Pyruvate in the cytosol. (S)-Malate:NADP+ oxidoreductase(oxaloacetate-decarboxylating) (EC 1.1.1.38, 1.1.1.39, 1.1.1.40, 4.1.1.3), no gene assigned.
- NADP + L-Malate <-> NADPH + CO2 + Pyruvate in the cytosol. (S)-Malate:NADP+ oxidoreductase(oxaloacetate-decarboxylating) (EC 1.1.1.38, 1.1.1.39, 1.1.1.40, 4.1.1.3), no gene assigned.
- NADH + Pyruvate + H+ -> NAD + D-Lactate in the cytosol. (R)-Lactate:NAD+ oxidoreductase (EC 1.1.1.28), no gene assigned.
- Oxaloacetate + H+ -> CO2 + Pyruvate in the cytosol. Oxaloacetate carboxy-lyase (EC 4.1.1.3), no gene assigned.
- H2O + Acetylphosphate -> Phosphate + Acetate + 2 H+ in the cytosol. Acetyl phosphate phosphohydrolase (EC 3.6.1.7), no gene assigned.
- H2O + NAD + L-Lactaldehyde -> NADH + 2 H+ + L-Lactate in the cytosol. (S)-lactaldehyde:NAD+ oxidoreductase (EC 1.2.1.21, 1.2.1.22), no gene assigned.
- H2O + (R)-S-Lactoylglutathione -> GSH + H+ + D-Lactate in the cytosol. S-(2-Hydroxyacyl)glutathione hydrolase (EC 3.1.2.6), no gene assigned.
- Phosphoenolpyruvate + NDP -> Pyruvate + NTP in the cytosol. NTP:pyruvate O2-phosphotransferase (EC 2.7.1.40), no gene assigned.